A KEGG organism pathway
Organism: Oncorhynchus masou masou (cherry salmon) (Eukaryotes > Animals > Fishes > other Teleostei)
Derived from the reference map by orthology, which does not show that the pathway is active here.

Reaction sequence 1
(1) Palmitoyl-CoA => 3-Dehydrosphinganine. Palmitoyl-CoA + L-Serine <=> 3-Dehydrosphinganine + CoA + CO2 (R01281, EC 2.3.1.50). Catalysed by serine palmitoyltransferase: 135505825, sptlc2a (135507849), sptlc1 (135518391), 135557922, sptlc3 (135559429).
(2) 3-Dehydrosphinganine => Sphinganine. Sphinganine + NADP+ <=> 3-Dehydrosphinganine + NADPH + H+ (R02978, EC 1.1.1.102). Catalysed by 3-dehydrosphinganine reductase: kdsr (135513216).
(3) Sphinganine => Dihydroceramide. Acyl-CoA + Sphinganine <=> CoA + Dihydroceramide (R06517, EC 2.3.1.291, 2.3.1.297, 2.3.1.298, 2.3.1.299). Catalysed by sphingoid base N-stearoyltransferase: cers1 (135512687), 135524608; sphingoid base N-palmitoyltransferase: 135519581, 135527916, 135540414, cers5 (135541347), cers6 (135547194); very-long-chain ceramide synthase: cers4a (135511710), 135515997, 135520688, 135521822, cers2a (135550113), 135552414; very-long-chain ceramide synthase / ultra-long-chain ceramide synthase: 135537172, cers3a (135555462).
(4) Dihydroceramide => N-Acylsphingosine. Dihydroceramide + 2 Ferrocytochrome b5 + Oxygen + 2 H+ <=> N-Acylsphingosine + 2 Ferricytochrome b5 + 2 H2O (R06519, EC 1.14.19.17). Catalysed by sphingolipid 4-desaturase/C4-monooxygenase: degs2 (135508476), 135510985, 135512353, 135550931.
(5) N-Acylsphingosine => Sphingosine. N-Acylsphingosine + H2O <=> Fatty acid + Sphingosine (R01494, EC 3.5.1.23). Catalysed by alkaline ceramidase: 135506644, acer1 (135512848), acer2 (135516340); acid ceramidase: 135506786, 135507777; neutral ceramidase: asah2 (135523831).

Reaction sequence 2
(1) N-Acylsphingosine => Glucosylceramide. UDP-glucose + N-Acylsphingosine <=> UDP + Glucosylceramide (R01497, EC 2.4.1.80). Catalysed by ceramide glucosyltransferase: ugcg (135518432).
(2) Glucosylceramide => Lactosylceramide. Glucosylceramide + UDP-alpha-D-galactose <=> Lactosylceramide + UDP (R03354, EC 2.4.1.274). Catalysed by beta-1,4-galactosyltransferase 6: b4galt6 (135513092), 135556238; beta-1,4-galactosyltransferase 5: b4galt5 (135527881).

Reaction sequence 3
(1) Sphingosine => Sphingosine 1-phosphate. Sphingosine + ATP <=> Sphingosine 1-phosphate + ADP (R01926, EC 2.7.1.91). Catalysed by sphingosine kinase: 135520667, 135521833, 135522773, 135539098, 135554339, 135555430.
(2) Sphingosine 1-phosphate => Ethanolamine phosphate. Sphingosine 1-phosphate <=> Ethanolamine phosphate + Hexadecenal (R06516, EC 4.1.2.27). Catalysed by sphinganine-1-phosphate aldolase: sgpl1 (135510836), 135512478.

Reaction sequence 4
(1) N-Acylsphingosine => Galactosylceramide. UDP-alpha-D-galactose + N-Acylsphingosine <=> UDP + Galactosylceramide (R01500, EC 2.4.1.47). Catalysed by ceramide galactosyltransferase: 135507266, 135507267.
(2) Galactosylceramide => Sulfatide. 3'-Phosphoadenylyl sulfate + Galactosylceramide <=> Adenosine 3',5'-bisphosphate + Sulfatide (R04017, EC 2.8.2.11). Catalysed by galactosylceramide sulfotransferase: 135514360, 135547265, 135547927, 135554310, 135555231.
(3) New starting compound: 1-Alkyl-2-acylglycerol => Galactosyl-1-alkyl-2-acylglycerol. 1-Alkyl-2-acylglycerol + UDP-alpha-D-galactose <=> Galactosyl-1-alkyl-2-acylglycerol + UDP (R10804, EC 2.4.1.47). Catalysed by ceramide galactosyltransferase: 135507266, 135507267.
(4) Galactosyl-1-alkyl-2-acylglycerol => Seminolipid. 3'-Phosphoadenylyl sulfate + Galactosyl-1-alkyl-2-acylglycerol <=> Adenosine 3',5'-bisphosphate + Seminolipid (R10805, EC 2.8.2.11). Catalysed by galactosylceramide sulfotransferase: 135514360, 135547265, 135547927, 135554310, 135555231.

Further reactions
* Dihydroceramide => Sphinganine. Dihydroceramide + H2O <=> Fatty acid + Sphinganine (R06518, EC 3.5.1.23). Catalysed by dihydroceramidase: 135548553, acer3 (135550654); acid ceramidase: 135506786, 135507777; neutral ceramidase: asah2.
* Sphinganine => Sphinganine 1-phosphate. ATP + Sphinganine <=> ADP + Sphinganine 1-phosphate (R02976, EC 2.7.1.91). Catalysed by sphingosine kinase: 135520667, 135521833, 135522773, 135539098, 135554339, 135555430.
* Sphinganine 1-phosphate => Ethanolamine phosphate. Sphinganine 1-phosphate <=> Ethanolamine phosphate + Hexadecanal (R02464, EC 4.1.2.27). Catalysed by sphinganine-1-phosphate aldolase: sgpl1, 135512478.
* Sphinganine 1-phosphate => Sphinganine. Sphinganine 1-phosphate + H2O <=> Sphinganine + Orthophosphate (R06520, EC 3.1.3.4). Catalysed by phospholipid phosphatase: 135512088, 135512804, 135512975, 135517643, 135536948, 135542675, 135543418, 135544529, 135548170, 135554493, 135555269, plpp3 (135556342), 135556503, 135558881; sphingosine-1-phosphate phosphatase 1: 135508132; sphingosine-1-phosphate phosphotase 2: sgpp2 (135546602).
* Phytoceramide => Phytosphingosine. Phytoceramide + H2O <=> Fatty acid + Phytosphingosine (R06528, EC 3.5.1.23). Catalysed by acid ceramidase: 135506786, 135507777; neutral ceramidase: asah2.
* N-Acylsphingosine => Ceramide 1-phosphate. ATP + N-Acylsphingosine <=> ADP + Ceramide 1-phosphate (R01495, EC 2.7.1.138). Catalysed by ceramide kinase: 135503990, 135509572, cerk (135514705), zgc:158263 (135528512), 135556629.
* Ceramide 1-phosphate => N-Acylsphingosine. Ceramide 1-phosphate + H2O <=> N-Acylsphingosine + Orthophosphate (R06522, EC 3.1.3.4). Catalysed by phospholipid phosphatase: 135512088, 135512804, 135512975, 135517643, 135536948, 135542675, 135543418, 135544529, 135548170, 135554493, 135555269, plpp3, 135556503, 135558881; sphingosine-1-phosphate phosphatase 1: 135508132; sphingosine-1-phosphate phosphotase 2: sgpp2.
* Galactosylceramide => N-Acylsphingosine. Galactosylceramide + H2O <=> D-Galactose + N-Acylsphingosine (R03617, EC 3.2.1.46). Catalysed by galactosylceramidase: galcb (135507949).
* Sphingomyelin => N-Acylsphingosine. Sphingomyelin + H2O <=> N-Acylsphingosine + Choline phosphate (R02541, EC 3.1.4.12). Catalysed by sphingomyelin phosphodiesterase: smpd1 (135543988); sphingomyelin phosphodiesterase 2: smpd2b (135542281); sphingomyelin phosphodiesterase 3: 135509465, smpd5 (135520898), 135524501; sphingomyelin phosphodiesterase 4: 135518020, smpd4 (135544513); ectonucleotide pyrophosphatase/phosphodiesterase family member 7: 135511377, 135512076, zgc:153896 (135520820), 135554377.
* N-Acylsphingosine <=> Sphingomyelin. N-Acylsphingosine + Phosphatidylcholine <=> Sphingomyelin + 1,2-Diacyl-sn-glycerol (R08969, EC 2.7.8.27). Catalysed by sphingomyelin synthase / ceramide phosphoethanolamine synthase / phosphatidylethanolamine phospholipase C: 135505141, sgms2a (135507066), 135511027, sgms1b (135523833), 135531397.
* N-Acylsphingosine => Ceramide phosphoethanolamine. Phosphatidylethanolamine + N-Acylsphingosine <=> Ceramide phosphoethanolamine + 1,2-Diacyl-sn-glycerol (R13541, EC 2.7.8.48). Catalysed by sphingomyelin synthase / ceramide phosphoethanolamine synthase / phosphatidylethanolamine phospholipase C: 135505141, sgms2a, 135511027, sgms1b, 135531397; ceramide phosphoethanolamine synthase / phosphatidylethanolamine phospholipase C: 135512053, 135523385.
* Digalactosylceramide => Galactosylceramide. Digalactosylceramide + H2O <=> Galactosylceramide + D-Galactose (R04019, EC 3.2.1.22). Catalysed by alpha-galactosidase: gla (135538655).
* Sulfatide => Galactosylceramide. Sulfatide + H2O <=> Galactosylceramide + Sulfate (R04856, EC 3.1.6.8). Catalysed by arylsulfatase A: arsa (135509277).
* Digalactosylceramide => Digalactosylceramide sulfate. 3'-Phosphoadenylyl sulfate + Digalactosylceramide <=> Adenosine 3',5'-bisphosphate + Digalactosylceramide sulfate (R05105, EC 2.8.2.11). Catalysed by galactosylceramide sulfotransferase: 135514360, 135547265, 135547927, 135554310, 135555231.
* Sphingosine => N-Acylsphingosine. Acyl-CoA + Sphingosine <=> CoA + N-Acylsphingosine (R01496, EC 2.3.1.291, 2.3.1.297, 2.3.1.298, 2.3.1.299). Catalysed by sphingoid base N-stearoyltransferase: cers1, 135524608; sphingoid base N-palmitoyltransferase: 135519581, 135527916, 135540414, cers5, cers6; very-long-chain ceramide synthase: cers4a, 135515997, 135520688, 135521822, cers2a, 135552414; very-long-chain ceramide synthase / ultra-long-chain ceramide synthase: 135537172, cers3a.
* Sphingosine => Psychosine. UDP-alpha-D-galactose + Sphingosine <=> UDP + Psychosine (R01928, EC 2.4.1.47). Catalysed by ceramide galactosyltransferase: 135507266, 135507267.
* Psychosine => Sphingosine. Psychosine + H2O <=> D-Galactose + Sphingosine (R13179, EC 3.2.1.46). Catalysed by galactosylceramidase: galcb.
* Glucosylceramide => N-Acylsphingosine. Glucosylceramide + H2O <=> D-Glucose + N-Acylsphingosine (R01498, EC 3.2.1.45). Catalysed by glucosylceramidase: gba1 (135521808); non-lysosomal glucosylceramidase: gba2 (135510472).
* Lactosylceramide => Glucosylceramide. Lactosylceramide + H2O <=> Glucosylceramide + D-Galactose (R03355, EC 3.2.1.23). Catalysed by beta-galactosidase: glb1 (135506779).
* Lactosylceramide => Lactosylceramide sulfate. 3'-Phosphoadenylyl sulfate + Lactosylceramide <=> Adenosine 3',5'-bisphosphate + Lactosylceramide sulfate (R12960, EC 2.8.2.11). Catalysed by galactosylceramide sulfotransferase: 135514360, 135547265, 135547927, 135554310, 135555231.
* Lactosylceramide sulfate => Lactosylceramide. Lactosylceramide sulfate + H2O <=> Lactosylceramide + Sulfate (R12961, EC 3.1.6.8). Catalysed by arylsulfatase A: arsa.
* Lactosylceramide sulfate => Gangliotriaosylceramide-II3 sulfate. UDP-N-acetyl-D-galactosamine + Lactosylceramide sulfate <=> UDP + Gangliotriaosylceramide-II3 sulfate (R12962, EC 2.4.1.92). Catalysed by (N-Acetylneuraminyl)-galactosylglucosylceramide N-acetylgalactosaminyltransferase: 135504014, 135539983, 135541938.
* Gangliotriaosylceramide-II3 sulfate => Lactosylceramide sulfate. Gangliotriaosylceramide-II3 sulfate + H2O <=> Lactosylceramide sulfate + N-Acetyl-D-galactosamine (R12963, EC 3.2.1.52). Catalysed by hexosaminidase: 135508867, 135508869, 135518177, 135544538.
* Sphingosine 1-phosphate => Sphingosine. Sphingosine 1-phosphate + H2O <=> Sphingosine + Orthophosphate (R06521, EC 3.1.3.4). Catalysed by phospholipid phosphatase: 135512088, 135512804, 135512975, 135517643, 135536948, 135542675, 135543418, 135544529, 135548170, 135554493, 135555269, plpp3, 135556503, 135558881; sphingosine-1-phosphate phosphatase 1: 135508132; sphingosine-1-phosphate phosphotase 2: sgpp2.
* GM4 => Galactosylceramide. Galactosylceramide + N-Acetylneuraminate <=> GM4 + H2O (R04018, EC 3.2.1.18). Catalysed by sialidase-1: 135550086, 135552340; sialidase-2/3/4: 135544237, 135550367, neu4 (135553201).
* Globoside => alpha-D-Galactosyl-(1->4)-beta-D-galactosyl-(1->4)-beta-D-glucosyl-(1<->1)-ceramide. alpha-D-Galactosyl-(1->4)-beta-D-galactosyl-(1->4)-beta-D-glucosyl-(1<->1)-ceramide + N-Acetyl-D-galactosamine <=> Globoside + H2O (R04184, EC 3.2.1.52). Catalysed by hexosaminidase: 135508867, 135508869, 135518177, 135544538.
* alpha-D-Galactosyl-(1->4)-beta-D-galactosyl-(1->4)-beta-D-glucosyl-(1<->1)-ceramide => Lactosylceramide. alpha-D-Galactosyl-(1->4)-beta-D-galactosyl-(1->4)-beta-D-glucosyl-(1<->1)-ceramide + H2O <=> D-Galactose + Lactosylceramide (R03618, EC 3.2.1.22). Catalysed by alpha-galactosidase: gla.
* D-Galactosyl-N-acetyl-D-galactosaminyl-(N-acetylneuraminyl)-D-galactosyl-D-glucosylceramide => N-Acetyl-D-galactosaminyl-(N-acetylneuraminyl)-D-galactosyl-D-glucosylceramide. D-Galactosyl-N-acetyl-D-galactosaminyl-(N-acetylneuraminyl)-D-galactosyl-D-glucosylceramide + H2O <=> N-Acetyl-D-galactosaminyl-(N-acetylneuraminyl)-D-galactosyl-D-glucosylceramide + D-Galactose (R04633, EC 3.2.1.23). Catalysed by beta-galactosidase: glb1.
* N-Acetyl-D-galactosaminyl-(N-acetylneuraminyl)-D-galactosyl-D-glucosylceramide => GM3. N-Acetyl-D-galactosaminyl-(N-acetylneuraminyl)-D-galactosyl-D-glucosylceramide + H2O <=> GM3 + N-Acetyl-D-galactosamine (R04586, EC 3.2.1.52). Catalysed by hexosaminidase: 135508867, 135508869, 135518177, 135544538.
* GM3 => Lactosylceramide. Lactosylceramide + N-Acetylneuraminate <=> GM3 + H2O (R03491, EC 3.2.1.18). Catalysed by sialidase-1: 135550086, 135552340; sialidase-2/3/4: 135544237, 135550367, neu4.
* GA1 => GA2. GA1 + H2O <=> GA2 + D-Galactose (R05112, EC 3.2.1.23). Catalysed by beta-galactosidase: glb1.
* GA2 => Lactosylceramide. GA2 + H2O <=> Lactosylceramide + N-Acetyl-D-galactosamine (R03492, EC 3.2.1.52). Catalysed by hexosaminidase: 135508867, 135508869, 135518177, 135544538.
* D-Glucosylsphingosine => Sphingosine. D-Glucosylsphingosine + H2O <=> D-Glucose + Sphingosine (R13178, EC 3.2.1.45). Catalysed by glucosylceramidase: gba1; non-lysosomal glucosylceramidase: gba2.

Other genes on the map
* psap (135505248): saposin [K12382]
* 135517882: saposin [K12382]
* 135523350: saposin [K12382]
* sftpbb (135542062): saposin [K12382]
* sftpba (135544370): saposin [K12382]
* 135545486: ganglioside GM2 activator-like [K12383]

The pathway described above: Sphingolipid metabolism - Oncorhynchus masou masou (cherry salmon)
KEGG pathway omm00600
Class: Metabolism > Lipid metabolism

Modules complete in this genome
* Lactosylceramide biosynthesis (M00066)
* Sphingosine biosynthesis (M00099)
* Sphingosine degradation (M00100)
* Sulfoglycolipids biosynthesis, ceramide/1-alkyl-2-acylglycerol => sulfatide/seminolipid (M00067)
* Ceramide biosynthesis (M00094)
